A KEGG organism pathway
Organism: Phytobacter sp. MRY16-398 (Prokaryotes > Bacteria > Enterobacteria > Phytobacter)
The steps and any description are KEGG's general ones. This genome's genes are matched to them by orthology.

Reaction sequence 1:
(1) Phosphoenolpyruvate + CO2 => Oxaloacetate. Orthophosphate + Oxaloacetate <=> H2O + Phosphoenolpyruvate + CO2 (R00345, EC 4.1.1.31). Catalysed by phosphoenolpyruvate carboxylase: ppc (MRY16398_54920).
(2) Oxaloacetate => (S)-Malate. (S)-Malate + NAD+ <=> Oxaloacetate + NADH + H+ (R00342, EC 1.1.1.37). Catalysed by malate dehydrogenase: mdh (MRY16398_05400).

Reaction sequence 2 (genes listed for only part of it):
(1) CO2 + D-Ribulose 1,5-bisphosphate => 3-Phospho-D-glycerate. Reaction R00024. No gene is listed for this step.
(2) 3-Phospho-D-glycerate => 3-Phospho-D-glyceroyl phosphate. ATP + 3-Phospho-D-glycerate <=> ADP + 3-Phospho-D-glyceroyl phosphate (R01512, EC 2.7.2.3). Catalysed by phosphoglycerate kinase: pgk (MRY16398_08970).
(3) 3-Phospho-D-glyceroyl phosphate => D-Glyceraldehyde 3-phosphate. D-Glyceraldehyde 3-phosphate + Orthophosphate + NAD+ <=> 3-Phospho-D-glyceroyl phosphate + NADH + H+ (R01061, EC 1.2.1.12). Catalysed by glyceraldehyde 3-phosphate dehydrogenase (phosphorylating): MRY16398_29900, MRY16398_28670, MRY16398_22050.
(4) D-Glyceraldehyde 3-phosphate <=> Glycerone phosphate (R01015, EC 5.3.1.1). Catalysed by triosephosphate isomerase (TIM): tpiA (MRY16398_55330).
(5) D-Glyceraldehyde 3-phosphate + Glycerone phosphate => D-Fructose 1,6-bisphosphate. D-Fructose 1,6-bisphosphate <=> Glycerone phosphate + D-Glyceraldehyde 3-phosphate (R01068, EC 4.1.2.13). Catalysed by fructose-bisphosphate aldolase, class II: MRY16398_00950, MRY16398_00960, MRY16398_08980, MRY16398_52140, fba (MRY16398_55780); fructose-bisphosphate aldolase, class I: MRY16398_17600.
(6) D-Fructose 1,6-bisphosphate => D-Fructose 6-phosphate. D-Fructose 1,6-bisphosphate + H2O <=> D-Fructose 6-phosphate + Orthophosphate (R00762, EC 3.1.3.11). Catalysed by fructose-1,6-bisphosphatase II: glpX (MRY16398_55290); fructose-1,6-bisphosphatase I: fbp (MRY16398_50220).
(7) D-Fructose 6-phosphate + D-Glyceraldehyde 3-phosphate <=> D-Erythrose 4-phosphate + D-Xylulose 5-phosphate (R01067, EC 2.2.1.1). Catalysed by transketolase: MRY16398_08950, MRY16398_14530, MRY16398_41650, MRY16398_41660, tklB (MRY16398_20280), MRY16398_20290.
(8) D-Erythrose 4-phosphate + Glycerone phosphate => Sedoheptulose 1,7-bisphosphate. Sedoheptulose 1,7-bisphosphate <=> Glycerone phosphate + D-Erythrose 4-phosphate (R01829, EC 4.1.2.13). Catalysed by fructose-bisphosphate aldolase, class II: MRY16398_00950, MRY16398_00960, MRY16398_08980, MRY16398_52140, fba; fructose-bisphosphate aldolase, class I: MRY16398_17600.
(9) From the product of step 7: D-Erythrose 4-phosphate + D-Fructose 6-phosphate => Sedoheptulose 7-phosphate + D-Glyceraldehyde 3-phosphate. Sedoheptulose 7-phosphate + D-Glyceraldehyde 3-phosphate <=> D-Erythrose 4-phosphate + D-Fructose 6-phosphate (R08575, EC 2.2.1.2). Catalysed by transaldolase: tal (MRY16398_14540), talB (MRY16398_48200).
(10) From the product of step 8: Sedoheptulose 1,7-bisphosphate => Sedoheptulose 7-phosphate. Reaction R01845. No gene is listed for this step.
(11) Sedoheptulose 7-phosphate + D-Glyceraldehyde 3-phosphate <=> D-Ribose 5-phosphate + D-Xylulose 5-phosphate (R01641, EC 2.2.1.1). Catalysed by transketolase: MRY16398_08950, MRY16398_14530, MRY16398_41650, MRY16398_41660, tklB, MRY16398_20290.
(12) D-Ribose 5-phosphate <=> D-Ribulose 5-phosphate (R01056, EC 5.3.1.6). Catalysed by ribose 5-phosphate isomerase A: rpiA (MRY16398_09030).
(13) From the product of step 11: D-Xylulose 5-phosphate => D-Ribulose 5-phosphate. D-Ribulose 5-phosphate <=> D-Xylulose 5-phosphate (R01529, EC 5.1.3.1). Catalysed by ribulose-phosphate 3-epimerase: MRY16398_04090.
(14) D-Ribulose 5-phosphate => D-Ribulose 1,5-bisphosphate. ATP + D-Ribulose 5-phosphate <=> ADP + D-Ribulose 1,5-bisphosphate (R01523, EC 2.7.1.19). Catalysed by phosphoribulokinase: prkB (MRY16398_04300).

Further reactions:
  Oxaloacetate => Phosphoenolpyruvate. ATP + Oxaloacetate <=> ADP + Phosphoenolpyruvate + CO2 (R00341, EC 4.1.1.49). Catalysed by phosphoenolpyruvate carboxykinase (ATP): pckA (MRY16398_03930).
  (S)-Malate <=> Pyruvate + CO2. (S)-Malate + NADP+ <=> Pyruvate + CO2 + NADPH + H+ (R00216, EC 1.1.1.40). Catalysed by malate dehydrogenase (oxaloacetate-decarboxylating)(NADP+): MRY16398_14550.

This pathway is Carbon fixation in photosynthetic organisms - Phytobacter sp. MRY16-398.
KEGG pathway mety00710
Class: Metabolism > Energy metabolism

Modules complete in this genome:
  CAM (Crassulacean acid metabolism), dark (M00168)
